Cofactor and Prosthetic Group Biosynthesis in Salipiger mucosus DSM 16094
Subsystem of EMBL GEMs Salipiger mucosus DSM 16094, a genome-scale metabolic model of Salipiger mucosus DSM 16094. It holds 139 reactions and 120 genes.
The model file names no subsystems; reactions are grouped by the subsystem or pathway that their identifiers have in BiGG, VMH, KEGG or MetaCyc, so a group may be only a fragment of its pathway.

reaction | equation | compartment | EC | gene rule | PMID
4-amino-4-deoxychorismate synthase | Chorismate + L-Glutamine => 4-amino-4-deoxychorismate + L-Glutamate | cytosol | 2.6.1.85 | WP_020039137.1 | -
4-aminobenzoate synthase | 4-amino-4-deoxychorismate => 4-Aminobenzoate + H+ + Pyruvate | cytosol | 4.1.3.38 | WP_020039137.1 or WP_020041104.1 | -
Dihydropteroate synthase | 4-Aminobenzoate + 6-hydroxymethyl-dihydropterin pyrophosphate => Dihydropteroate + Diphosphate | cytosol | 2.5.1.15 | WP_021120612.1 | -
Dihydrofolate synthase | ATP + Dihydropteroate + L-Glutamate => ADP + 7,8-Dihydrofolate + H+ + Phosphate | cytosol | 6.3.2.17 | - | -
Dihydrofolate reductase | 7,8-Dihydrofolate + H+ + NADPH <=> NADP+ + 5,6,7,8-Tetrahydrofolate | cytosol | 1.5.1.3 | - | -
1-deoxy-D-xylulose 5-phosphate synthase | Glyceraldehyde 3-phosphate + H+ + Pyruvate => CO2 + 1-deoxy-D-xylulose 5-phosphate | cytosol | 2.2.1.7 | WP_020042499.1 | -
1-deoxy-D-xylulose reductoisomerase | 1-deoxy-D-xylulose 5-phosphate + H+ + NADPH => 2-C-methyl-D-erythritol 4-phosphate + NADP+ | cytosol | 1.1.1.267 | WP_020042314.1 | -
2-C-methyl-D-erythritol 4-phosphate cytidylyltransferase | 2-C-methyl-D-erythritol 4-phosphate + CTP + H+ => 4-(cytidine 5'-diphospho)-2-C-methyl-D-erythritol + Diphosphate | cytosol | 2.7.7.60 | - | -
4-(cytidine 5'-diphospho)-2-C-methyl-D-erythritol kinase | 4-(cytidine 5'-diphospho)-2-C-methyl-D-erythritol + ATP => 2-phospho-4-(cytidine 5'-diphospho)-2-C-methyl-D-erythritol + ADP + H+ | cytosol | 2.7.1.148 | WP_020041482.1 | -
2-C-methyl-D-erythritol 2,4-cyclodiphosphate synthase | 2-phospho-4-(cytidine 5'-diphospho)-2-C-methyl-D-erythritol => 2-C-methyl-D-erythritol 2,4-cyclodiphosphate + CMP | cytosol | 4.6.1.12 | WP_020039973.1 | -
2C-methyl-D-erythritol 2,4 cyclodiphosphate dehydratase | 2-C-methyl-D-erythritol 2,4-cyclodiphosphate + NADH => 1-hydroxy-2-methyl-2-(E)-butenyl 4-diphosphate + H2O + NAD+ | cytosol | - | WP_020038769.1 or WP_020040794.1 | -
1-hydroxy-2-methyl-2-(E)-butenyl 4-diphosphate reductase (dmpp) | H+ + 1-hydroxy-2-methyl-2-(E)-butenyl 4-diphosphate + NADH => Dimethylallyl diphosphate + H2O + NAD+ | cytosol | 1.17.1.2 | WP_020040672.1 or WP_021120533.1 | -
Dimethylallyltranstransferase | Dimethylallyl diphosphate + Isopentenyl diphosphate => Geranyl diphosphate + Diphosphate | cytosol | 2.5.1.1 | WP_020041483.1 or WP_020042487.1 or WP_037370972.1 | -
Geranyltranstransferase | Geranyl diphosphate + Isopentenyl diphosphate => Farnesyl diphosphate + Diphosphate | cytosol | 2.5.1.10 | WP_020041483.1 or WP_020042483.1 or WP_020042487.1 or WP_037370972.1 | -
Heme O synthase | Farnesyl diphosphate + H2O + Protoheme => Heme O + Diphosphate | cytosol | 2.5.1.- | WP_020039079.1 | -
Octaprenyl pyrophosphate synthase | Farnesyl diphosphate + 5 Isopentenyl diphosphate => All-trans-Octaprenyl diphosphate + 5 Diphosphate | cytosol | 2.5.1.90 | WP_020041483.1 | -
1,4-dihydroxy-2-naphthoate octaprenyltransferase | 1,4-Dihydroxy-2-naphthoate + All-trans-Octaprenyl diphosphate => 2-Demethylmenaquinone 8 + CO2 + H+ + Diphosphate | cytosol | - | - | -
S-adenosylmethione:2-demethylmenaquinone methyltransferase | 2-Demethylmenaquinone 8 + S-Adenosyl-L-methionine => S-Adenosyl-L-homocysteine + H+ + Menaquinone 8 | cytosol | - | WP_020041540.1 or WP_020042002.1 | -
Undecaprenyl diphosphate synthase | Farnesyl diphosphate + 8 Isopentenyl diphosphate => 8 Diphosphate + Undecaprenyl diphosphate | cytosol | 2.5.1, 2.5.1.31, 2.5.1. | WP_020042312.1 | -
Isopentenyl-diphosphate D-isomerase | Isopentenyl diphosphate <=> Dimethylallyl diphosphate | cytosol | 5.3.3.2 | WP_020039467.1 | -
1-hydroxy-2-methyl-2-(E)-butenyl 4-diphosphate reductase (ipdp) | H+ + 1-hydroxy-2-methyl-2-(E)-butenyl 4-diphosphate + NADH => H2O + Isopentenyl diphosphate + NAD+ | cytosol | 1.17.1.2 | WP_020040672.1 or WP_021120533.1 | -
Pyridoxine 5'-phosphate synthase | 1-deoxy-D-xylulose 5-phosphate + NAD+ + O-Phospho-4-hydroxy-L-threonine => CO2 + H+ + 2 H2O + NADH + Pyridoxine 5'-phosphate + Phosphate | cytosol | - | WP_020040201.1 and WP_020040680.1 | -
Pyridoxine 5'-phosphate oxidase | O2 + Pyridoxine 5'-phosphate => Hydrogen peroxide + Pyridoxal 5'-phosphate | cytosol | 1.4.3.5 | WP_020039190.1 | -
D-alanine transaminase | D-Alanine + Pyridoxal 5'-phosphate => Pyridoxamine 5'-phosphate + Pyruvate | cytosol | - | WP_021120539.1 | -
Hypothetical enyme | H2O + Pyridoxamine 5'-phosphate => Phosphate + Pyridoxamine | cytosol | 3.1.3.74 | - | -
Pyridoxamine kinase | ATP + Pyridoxamine => ADP + H+ + Pyridoxamine 5'-phosphate | cytosol | 2.7.1.35 | WP_051155858.1 | -
Pyridoxamine 5'-phosphate oxidase | H2O + O2 + Pyridoxamine 5'-phosphate => Hydrogen peroxide + Ammonium + Pyridoxal 5'-phosphate | cytosol | 1.4.3.5 | WP_020039190.1 | -
Alanine transaminase | L-Alanine + Pyridoxal 5'-phosphate => Pyridoxamine 5'-phosphate + Pyruvate | cytosol | - | WP_021120539.1 | -
Thiazole phosphate synthesis | ATP + L-Cysteine + 1-deoxy-D-xylulose 5-phosphate + L-Tyrosine => 4-Methyl-5-(2-phosphoethyl)-thiazole + L-Alanine + AMP + CO2 + H+ + H2O + Diphosphate + 4-Hydroxy-benzyl alcohol | cytosol | - | WP_020043414.1 | -
Thiamine-phosphate diphosphorylase | 2-Methyl-4-amino-5-hydroxymethylpyrimidine diphosphate + 4-Methyl-5-(2-phosphoethyl)-thiazole + H+ => Diphosphate + Thiamin monophosphate | cytosol | 2.5.1.3 | WP_020042765.1 or WP_020043413.1 | -
Thiamine-phosphate kinase | ATP + Thiamin monophosphate => ADP + Thiamine diphosphate | cytosol | 2.7.4.16 | WP_020039869.1 | -
Acidphosphatase | 2 H2O + Thiamine diphosphate => H+ + 2 Phosphate + Thiamin | cytosol | 3.1.3.2 | - | -
Gamma-glutamylcysteine synthetase | ATP + L-Cysteine + L-Glutamate => ADP + Gamma-L-Glutamyl-L-cysteine + H+ + Phosphate | cytosol | 6.3.2.2 | - | -
Glutathione synthetase | ATP + Gamma-L-Glutamyl-L-cysteine + Glycine => ADP + Reduced glutathione + H+ + Phosphate | cytosol | 6.3.2.3 | WP_020042994.1 | -
Formaldehyde glutathione ligase (spontaneous) | Formaldehyde + Reduced glutathione <=> Hydroxymethylglutathione | cytosol | 4.4.1.22 | none (spontaneous) | -
Formaldehyde dehydrogenase | Hydroxymethylglutathione + NAD+ <=> S-Formylglutathione + H+ + NADH | cytosol | 1.1.1, 1.1.1.284 | WP_020039914.1 | -
S-Formylglutathione hydralase | S-Formylglutathione + H2O => Formate + Reduced glutathione + H+ | cytosol | 3.1.2.12 | WP_020039915.1 | -
Glutathione oxidoreductase | Oxidized glutathione + H+ + NADPH <=> 2 Reduced glutathione + NADP+ | cytosol | 1.8.1.7 | WP_020039019.1 | -
Glutamyl-tRNA synthetase | ATP + L-Glutamate + TRNA (Glu) => AMP + L-Glutamyl-tRNA(Glu) + Diphosphate | cytosol | 6.1.1.24 | WP_020039962.1 or WP_020043561.1 | -
Glutamyl-tRNA reductase | L-Glutamyl-tRNA(Glu) + H+ + NADPH => L-Glutamate 1-semialdehyde + NADP+ + TRNA (Glu) | cytosol | 1.2.1.70 | - | -
Glutamate-1-semialdehyde aminotransferase | L-Glutamate 1-semialdehyde <=> 5-Amino-4-oxopentanoate | cytosol | 5.4.3.8 | - | -
Porphobilinogen synthase | 2 5-Amino-4-oxopentanoate => H+ + 2 H2O + Porphobilinogen | cytosol | 4.2.1.24 | WP_020040005.1 | -
Hydroxymethylbilane synthase | H2O + 4 Porphobilinogen => Hydroxymethylbilane + 4 Ammonium | cytosol | 4.3.1.8 | WP_020041879.1 | -
Uroporphyrinogen-III synthase | Hydroxymethylbilane => H2O + Uroporphyrinogen III | cytosol | 4.2.1.75 | WP_020042791.1 | -
Uroporphyrinogen methyltransferase | 2 S-Adenosyl-L-methionine + Uroporphyrinogen III => 2 S-Adenosyl-L-homocysteine + Dihydrosirohydrochlorin + H+ | cytosol | 2.1.1.107 | WP_020042791.1 or WP_020043130.1 | -
Sirohydrochlorin dehydrogenase (NAD) | Dihydrosirohydrochlorin + NAD+ => H+ + NADH + Sirohydrochlorin | cytosol | 1.3.1.76 | WP_020043130.1 | -
Sirohydrochlorin ferrochelatase | Fe2+ + Sirohydrochlorin => 3 H+ + Siroheme | cytosol | 4.99.1.4 | WP_020043130.1 | -
SHCHD3 | Dihydrosirohydrochlorin + NAD+ => H+ + NADH + Sirohydrochlorin 2 | cytosol | - | WP_020043130.1 | -
Uroporphyrinogen decarboxylase (uroporphyrinogen III) | 4 H+ + Uroporphyrinogen III => 4 CO2 + Coproporphyrinogen III | cytosol | 4.1.1.37 | WP_021121015.1 | -
Coproporphyrinogen oxidase (O2 required) | Coproporphyrinogen III + 2 H+ + O2 => 2 CO2 + 2 H2O + Protoporphyrinogen IX | cytosol | 1.3.3.3 | WP_020041868.1 or WP_051155894.1 | -
Protoporphyrinogen oxidase (aerobic) | 1.5 O2 + Protoporphyrinogen IX => 3 H2O + Protoporphyrin | cytosol | 1.3.3.4 | WP_020040204.1 or WP_020042262.1 or WP_021120150.1 | -
Ferrochelatase | Fe2+ + Protoporphyrin => 2 H+ + Protoheme | cytosol | 4.99.1.1 | WP_020039496.1 | -
Protoporphyrinogen oxidase (anaerobic) | 3 Fumarate + Protoporphyrinogen IX => Protoporphyrin + 3 Succinate | cytosol | 1.3.3.4 | WP_020042262.1 | -
Oxygen Independent coproporphyrinogen-III oxidase | 2 S-Adenosyl-L-methionine + Coproporphyrinogen III => 2 CO2 + 2 5'-Deoxyadenosine + 2 L-Methionine + Protoporphyrinogen IX | cytosol | 1.3.99.22 | WP_020043556.1 or WP_037371085.1 or WP_051155894.1 | -
5'-deoxyadenosine nuclosidase | 5'-Deoxyadenosine + H2O => 5'-deoxyribose + Adenine | cytosol | - | - | -
O-Phospho-4-hydroxy-L-threonine:2-oxoglutarate aminotransferase | L-Glutamate + 2-Oxo-3-hydroxy-4-phosphobutanoate <=> 2-Oxoglutarate + O-Phospho-4-hydroxy-L-threonine | cytosol | 2.6.1.52 | - | -
4-Hydroxy-L-threonine synthase | H2O + O-Phospho-4-hydroxy-L-threonine => 4-Hydroxy-L-threonine + Phosphate | cytosol | 4.2.3.1 | WP_021120596.1 | -
4-Hydroxy-L-threonine kinase | 4-Hydroxy-L-threonine + ATP => ADP + H+ + O-Phospho-4-hydroxy-L-threonine | cytosol | 2.7.1 | - | -
S-adenosylmethione:2-demthylmenaquinole methyltransferase (menaquinone 8) | 2-Demethylmenaquinol 8 + S-Adenosyl-L-methionine => S-Adenosyl-L-homocysteine + H+ + Menaquinol 8 | cytosol | 2.1.1.163 | WP_020040338.1 or WP_020042002.1 | -
4-amino-2-methyl-5-phosphomethylpyrimidine synthetase | 5-amino-1-(5-phospho-D-ribosyl)imidazole + H2O => 4-Amino-2-methyl-5-phosphomethylpyrimidine + 2 Formate + 4 H+ | cytosol | - | WP_020042767.1 | -
Phosphomethylpyrimidine kinase | 4-Amino-2-methyl-5-phosphomethylpyrimidine + ATP => 2-Methyl-4-amino-5-hydroxymethylpyrimidine diphosphate + ADP | cytosol | 2.7.4.7 | WP_020042763.1 | -
4-amino-2-methyl-5-phosphomethylpyrimidine synthetase | 5-amino-1-(5-phospho-D-ribosyl)imidazole + H2O + NAD+ => 4-Amino-2-methyl-5-phosphomethylpyrimidine + 2 Formate + 3 H+ + NADH | cytosol | - | WP_020042767.1 | -
L-aspartate oxidase | L-Aspartate + Fumarate => H+ + Iminoaspartate + Succinate | cytosol | 1.5.99 | WP_020042593.1 | -
Quinolinate synthase | Dihydroxyacetone phosphate + Iminoaspartate => 2 H2O + Phosphate + Quinolinate | cytosol | 2.5.1.72 | WP_020041086.1 | -
Nicotinate-nucleotide diphosphorylase (carboxylating) | 2 H+ + 5-Phospho-alpha-D-ribose 1-diphosphate + Quinolinate => CO2 + Nicotinate D-ribonucleotide + Diphosphate | cytosol | 2.4.2.19 | WP_020042592.1 | -
L-aspartate oxidase | L-Aspartate + O2 => H+ + Hydrogen peroxide + Iminoaspartate | cytosol | 1.4.3.16 | WP_020042593.1 | -
Biotin synthase (ala-L producing) | L-Cysteine + Dethiobiotin => L-Alanine + Biotin + 2 H+ | cytosol | - | WP_020042234.1 | -
Biotin synthase | Dethiobiotin + 2 Sulfur <=> Biotin + Hydrogen sulfide | cytosol | 2.8.1.6 | - | -
Biotin synthase | S-Adenosyl-L-methionine + Dethiobiotin + Sulfur => Biotin + 5'-Deoxyadenosine + H+ + L-Methionine | cytosol | 2.8.1.6 | WP_020042234.1 | -
Cyclic pyranopterin monophosphate synthase | GTP + H2O => Cyclic pyranopterin monophosphate + Diphosphate | cytosol | 4.1.99.18 | - | -
Molybdopterin synthase | Cyclic pyranopterin monophosphate + Cu2+ + 2 MoaD Protein with thiocarboxylate => 5 H+ + 2 MoaD Protein with carboxylate + Molybdopterin | cytosol | - | - | -
Molybdopterin synthase sulfurylase | ATP + H+ + MoaD Protein with carboxylate => MoaD Protein with bound AMP + Diphosphate | cytosol | - | WP_084514115.1 | -
MoaD sulfuration (nadh, assumed) | IscS with bound sulfur + MoaD Protein with bound AMP + NADH => AMP + IscS sulfur acceptor protein + MoaD Protein with thiocarboxylate + NAD+ | cytosol | - | - | -
ISC Cysteine desulfuration | L-Cysteine + IscS sulfur acceptor protein => L-Alanine + IscS with bound sulfur | cytosol | - | WP_020042620.1 | -
Molybdopterin adenylyltransferase | ATP + H+ + Molybdopterin => Adenylated molybdopterin + Diphosphate | cytosol | 2.7.7.75 | WP_020043288.1 | -
Bis-molybdenum cofactor synthase | Molybdenum cofactor + Adenylated molybdopterin => AMP + Bis-molybdenum cofactor + Cu2+ | cytosol | - | WP_020042289.1 | -
Bis-molybdopterin guanine dinucleotide synthase (single GDP) | Bis-molybdenum cofactor + GTP + H+ => Bis-molybdopterin mono-guanine dinucleotide + Diphosphate | cytosol | - | WP_021120801.1 | -
Bis-molybdopterin guanine dinucleotide synthase | Bis-molybdopterin mono-guanine dinucleotide + GTP + H+ => Bis-molybdopterin guanine dinucleotide + Diphosphate | cytosol | - | WP_021120801.1 | -
Molybdenum cofactor synthase | 2 H+ + Molybdate + Adenylated molybdopterin => AMP + Cu2+ + H2O + Molybdenum cofactor | cytosol | - | WP_020042289.1 | -
3,4-Dihydroxy-2-butanone-4-phosphate synthase | D-Ribulose 5-phosphate => 3,4-dihydroxy-2-butanone 4-phosphate + Formate + H+ | cytosol | 4.1.99.12 | WP_020039745.1 or WP_020040769.1 | -
Riboflavin synthase | 4-(1-D-Ribitylamino)-5-aminouracil + 3,4-dihydroxy-2-butanone 4-phosphate => 6,7-Dimethyl-8-(1-D-ribityl)lumazine + 2 H2O + Phosphate | cytosol | 2.5.1.78 | WP_020041640.1 or (WP_020038940.1 and WP_020041640.1) | -
Riboflavin synthase | 2 6,7-Dimethyl-8-(1-D-ribityl)lumazine => 4-(1-D-Ribitylamino)-5-aminouracil + Riboflavin | cytosol | 2.5.1.9 | WP_020038940.1 or WP_020039744.1 or (WP_020038940.1 and WP_020041640.1) | -
Riboflavin kinase | ATP + Riboflavin => ADP + FMN + H+ | cytosol | 2.7.1.26 | WP_020039322.1 or WP_020041000.1 or WP_020043464.1 | -
FMN adenylyltransferase | ATP + FMN + H+ => FAD + Diphosphate | cytosol | 2.7.7.2 | WP_020039322.1 or WP_020041000.1 | -
FMN reductase | FMN + H+ + NADH => Reduced FMN + NAD+ | cytosol | 1.5.1.42 | WP_020038682.1 or WP_020043321.1 | -
FMN reductase | FMN + H+ + NADPH => Reduced FMN + NADP+ | cytosol | 1.5.1.39 | WP_020043321.1 | -
Erythrose 4-phosphate dehydrogenase | D-Erythrose 4-phosphate + H2O + NAD+ <=> 4-Phospho-D-erythronate + 2 H+ + NADH | cytosol | 1.2.1.72 | WP_020040618.1 | -
Erythronate 4-phosphate (4per) dehydrogenase | 4-Phospho-D-erythronate + NAD+ <=> H+ + NADH + 2-Oxo-3-hydroxy-4-phosphobutanoate | cytosol | 1.1.1.290 | WP_020038610.1 | -
FAD reductase | FAD + H+ + NADH => FADH2 + NAD+ | cytosol | 1.5.1.45 | WP_020038556.1 or WP_021120406.1 | -
GDP diphosphokinase | ATP + GDP => AMP + H+ + Guanosine 3',5'-bis(diphosphate) | cytosol | 2.7.6.5 | WP_020040678.1 | -
Guanosine-3',5'-bis(diphosphate) 3'-diphosphatase | H2O + Guanosine 3',5'-bis(diphosphate) => GDP + Diphosphate | cytosol | 3.1.7.2 | WP_020040678.1 | -
GTP cyclohydrolase I | GTP + H2O => 2-Amino-4-hydroxy-6-(erythro-1,2,3-trihydroxypropyl)dihydropteridine triphosphate + Formate + H+ | cytosol | 3.5.4.16 | WP_021120905.1 | -
Dihydroneopterin triphosphate pyrophosphatase | 2-Amino-4-hydroxy-6-(erythro-1,2,3-trihydroxypropyl)dihydropteridine triphosphate + H2O => Dihydroneopterin monophosphate + H+ + Diphosphate | cytosol | 3.6.1.67 | WP_020038900.1 or WP_020041464.1 or WP_020042762.1 or WP_020043188.1 or WP_037371665.1 or WP_037371737.1 | -
Dihydroneopterin monophosphate dephosphorylase | Dihydroneopterin monophosphate + H2O => Dihydroneopterin + Phosphate | cytosol | 3.6.1.- | WP_020038900.1 or WP_020041464.1 or WP_020043188.1 or WP_037371665.1 | -
Dihydroneopterin aldolase reversible | Dihydroneopterin <=> 6-hydroxymethyl dihydropterin + Glycolaldehyde | cytosol | 4.1.2.25 | WP_020039035.1 or WP_020043068.1 | -
6-hydroxymethyl-dihydropterin pyrophosphokinase | 6-hydroxymethyl dihydropterin + ATP => 6-hydroxymethyl-dihydropterin pyrophosphate + AMP + H+ | cytosol | 2.7.6.3 | WP_020040676.1 | -
GTP cyclohydrolase II (25drapp) | GTP + 3 H2O => 2,5-Diamino-6-(ribosylamino)-4-(3H)-pyrimidinone 5'-phosphate + Formate + 2 H+ + Diphosphate | cytosol | 3.5.4.25 | WP_020039745.1 or WP_020040769.1 | -
Diaminohydroxyphosphoribosylaminopryrimidine deaminase (25drapp) | 2,5-Diamino-6-(ribosylamino)-4-(3H)-pyrimidinone 5'-phosphate + H+ + H2O => 5-Amino-6-(5'-phosphoribosylamino)uracil + Ammonium | cytosol | 3.5.4.26 | WP_020038936.1 | -
5-amino-6-(5-phosphoribosylamino)uracil reductase | 5-Amino-6-(5'-phosphoribosylamino)uracil + H+ + NADPH => 5-Amino-6-(5'-phosphoribitylamino)uracil + NADP+ | cytosol | 1.1.1.193 | WP_020038936.1 | -
Pyrimidine phosphatase | 5-Amino-6-(5'-phosphoribitylamino)uracil + H2O => 4-(1-D-Ribitylamino)-5-aminouracil + Phosphate | cytosol | 3.1.3.- | - | -
GTP diphosphokinase | ATP + GTP => AMP + Guanosine 3'-diphosphate 5'-triphosphate + H+ | cytosol | 2.7.6.5 | WP_020040678.1 | -
Guanosine 3'-diphosphate 5'-triphosphate 3'-diphosphatase | Guanosine 3'-diphosphate 5'-triphosphate + H2O => GTP + Diphosphate | cytosol | 3.1.7.2 | WP_020040678.1 | -
Hydroxyethylthiazole kinase | 4-Methyl-5-(2-hydroxyethyl)-thiazole + ATP => 4-Methyl-5-(2-phosphoethyl)-thiazole + ADP + H+ | cytosol | 2.7.1.50 | WP_021120406.1 | -
Hydroxymethylpyrimidine kinase (ATP) | 4-Amino-5-hydroxymethyl-2-methylpyrimidine + ATP => 4-Amino-2-methyl-5-phosphomethylpyrimidine + ADP + H+ | cytosol | 2.7.1.49 | WP_020042763.1 or WP_051155858.1 | -
Isochorismate synthase | Chorismate <=> Isochorismate | cytosol | 5.4.4.2 | - | -
Isochorismatase | H2O + Isochorismate => 2,3-Dihydro-2,3-dihydroxybenzoate + Pyruvate | cytosol | 3.3.2.1 | - | -
2,3-dihydro-2,3-dihydroxybenzoate dehydrogenase | 2,3-Dihydro-2,3-dihydroxybenzoate + NAD+ <=> 2,3-Dihydroxybenzoate + H+ + NADH | cytosol | 1.3.1.28 | WP_020039131.1 or WP_020039646.1 | -
2,3-dihydroxybenzoate adenylate synthase | 2,3-Dihydroxybenzoate + ATP + H+ => (2,3-Dihydroxybenzoyl)adenylate + Diphosphate | cytosol | 2.7.7.58 | WP_021119771.1 | -
Enterochelin synthase | 3 (2,3-Dihydroxybenzoyl)adenylate + 3 L-seryl-AMP => 6 AMP + Enterochelin + 9 H+ | cytosol | - | WP_051155896.1 | -
Lipoyl(octanoyl) transferase | H+ + Octanoyl-ACP (n-C8:0ACP) => Acyl carrier protein + Octanoate (protein bound) | cytosol | - | WP_020039008.1 | -
Lipoate synthase | [4Fe-4S] iron-sulfur cluster + 2 S-Adenosyl-L-methionine + H+ + NAD+ + Octanoate (protein bound) => [2Fe-2S] iron-sulfur cluster + 2 5'-Deoxyadenosine + 2 Fe2+ + Lipoate (protein bound) + 2 L-Methionine + NADH | cytosol | - | WP_020043375.1 | -
Biotin synthase | [2Fe-2S] iron-sulfur cluster + S-Adenosyl-L-methionine + Dethiobiotin => [2Fe-1S] desulfurated iron-sulfur cluster + Biotin + 5'-Deoxyadenosine + H+ + L-Methionine | cytosol | - | WP_020042234.1 | -
SUF [2Fe-2S] regeneration | [2Fe-1S] desulfurated iron-sulfur cluster + ATP + H2O + SufBCD scaffold complex + SufSE with bound sulfur => ADP + 5 H+ + Phosphate + SufBCD with bound [2Fe-2S] cluster + SufSE sulfur acceptor complex | cytosol | - | WP_020039932.1 and WP_020042612.1 and WP_020042615.1 and WP_020042619.1 and WP_021119881.1 | -
SUF [2Fe-2S] Synthesis II | ATP + FADH2 + 2 Fe2+ + H2O + SufBCD with bound [2Fe-2S] cluster + 2 SufSE with bound sulfur => ADP + FAD + 7 H+ + Phosphate + SufBCD with two bound [2Fe-2S] clusters + 2 SufSE sulfur acceptor complex | cytosol | - | - | -
SUF [4Fe-4S] Reduction | FADH2 + 2 H+ + SufBCD with two bound [2Fe-2S] clusters => FAD + SufBCD with bound [4Fe-4S] cluster | cytosol | - | WP_020042615.1 and WP_020042619.1 and WP_021119881.1 | -
SUF [4Fe-4S] Transfer | 4 H+ + SufBCD with bound [4Fe-4S] cluster => [4Fe-4S] iron-sulfur cluster + SufBCD scaffold complex | cytosol | - | WP_020042615.1 and WP_020042619.1 and WP_020043140.1 and WP_021119881.1 | -
SUF Cysteine desulfuration | L-Cysteine + SufSE sulfur acceptor complex => L-Alanine + SufSE with bound sulfur | cytosol | - | WP_020039932.1 and WP_020042612.1 | -
SUF [2Fe-2S] Transfer | 4 H+ + SufBCD with bound [2Fe-2S] cluster => [2Fe-2S] iron-sulfur cluster + SufBCD scaffold complex | cytosol | - | WP_020042615.1 and WP_020042619.1 and WP_020043140.1 and WP_021119881.1 | -
3-methyl-2-oxobutanoate hydroxymethyltransferase | 3-Methyl-2-oxobutanoate + H2O + 5,10-Methylenetetrahydrofolate => 2-Dehydropantoate + 5,6,7,8-Tetrahydrofolate | cytosol | 2.1.2.11 | WP_020038580.1 | -
2-dehydropantoate 2-reductase | 2-Dehydropantoate + H+ + NADPH => NADP+ + (R)-Pantoate | cytosol | 1.1.1.169 | WP_020040886.1 or WP_020042422.1 | -
Pantothenate synthase | Beta-Alanine + ATP + (R)-Pantoate => AMP + H+ + (R)-Pantothenate + Diphosphate | cytosol | 6.3.2.1 | WP_020038579.1 | -
Pantothenate kinase | ATP + (R)-Pantothenate => D-4'-Phosphopantothenate + ADP + H+ | cytosol | 2.7.1.33 | WP_020038691.1 | -
Phosphopantothenate-cysteine ligase | D-4'-Phosphopantothenate + CTP + L-Cysteine => N-((R)-4-Phosphopantothenoyl)-L-cysteine + CMP + H+ + Diphosphate | cytosol | 6.3.2.5 | WP_020042999.1 | -
Phosphopantothenoylcysteine decarboxylase | N-((R)-4-Phosphopantothenoyl)-L-cysteine + H+ => CO2 + Pantetheine 4'-phosphate | cytosol | 4.1.1.36 | WP_020042999.1 | -
Pantetheine-phosphate adenylyltransferase | ATP + H+ + Pantetheine 4'-phosphate => Dephospho-CoA + Diphosphate | cytosol | 2.7.7.3 | WP_020039251.1 | -
Dephospho-CoA kinase | ATP + Dephospho-CoA => ADP + CoA + H+ | cytosol | 2.7.1.24 | WP_020039460.1 | -
NAD diphosphatase | H2O + NAD+ => AMP + 2 H+ + NMN | cytosol | 3.6.1.9 | WP_020039957.1 or WP_020041409.1 | -
Nicotinamide-nucleotide adenylyltransferase | ATP + H+ + NMN => NAD+ + Diphosphate | cytosol | 2.7.7.18 | WP_020040085.1 or WP_020043079.1 | -
NAD kinase | ATP + NAD+ => ADP + H+ + NADP+ | cytosol | 2.7.1.23 | WP_020038432.1 | -
NAD synthase (nh3) | ATP + Deamino-NAD+ + Ammonium => AMP + H+ + NAD+ + Diphosphate | cytosol | 6.3.1.5 | WP_020039528.1 or WP_020041957.1 | -
Nicotinamidase | H2O + Nicotinamide => Nicotinate + Ammonium | cytosol | 3.5.1.19 | WP_020038383.1 or WP_021120181.1 | -
Nicotinic acid mononucleotide pyrophosphorylase | ATP + H2O + Nicotinate + 5-Phospho-alpha-D-ribose 1-diphosphate => ADP + Nicotinate D-ribonucleotide + Phosphate + Diphosphate | cytosol | 6.3.4.21 | WP_020040494.1 | -
Pyridoxal kinase | ATP + Pyridoxal => ADP + H+ + Pyridoxal 5'-phosphate | cytosol | 2.7.1.35 | WP_051155858.1 | -
Pyridoxine kinase | ATP + Pyridoxine => ADP + H+ + Pyridoxine 5'-phosphate | cytosol | 2.7.1.35 | WP_051155858.1 | -
(L-seryl)adenylate synthase | ATP + H+ + L-Serine <=> Diphosphate + L-seryl-AMP | cytosol | - | WP_084513974.1 | -
O-succinylbenzoate-CoA synthase | 2-Succinyl-6-hydroxy-2,4-cyclohexadiene-1-carboxylate => H2O + O-Succinylbenzoate | cytosol | 4.2.1.113 | - | -
O-succinylbenzoate-CoA ligase | ATP + CoA + O-Succinylbenzoate => AMP + Diphosphate + O-Succinylbenzoyl-CoA | cytosol | 6.2.1.26 | WP_020040447.1 | -
1,4-dihydroxy-2-napthoyl-CoA synthase | H+ + O-Succinylbenzoyl-CoA => 1,4-dihydroxy-2-napthoyl-CoA + H2O | cytosol | - | - | -
1,4-dihydroxy-2-napthoyl-CoA thioesterase | 1,4-dihydroxy-2-napthoyl-CoA + H2O => CoA + 1,4-Dihydroxy-2-naphthoate + H+ | cytosol | - | WP_020040924.1 | -